# Cell cycle organisation > DNA replication > maturation > auxiliary factor (JHS1/DNA2)

Organism: Calamus simplicifolius
Source: MapMan bin assignment (PLAZA 5.0)

Genes assigned to this bin (1):
- CALSI_Maker00019766

Identifier: 13.2.4.4
Parent bin: Cell cycle organisation > DNA replication > maturation
